Organism: Oxynema aestuarii AP17. Proteins placed by automatic annotation (unreviewed entries).

Sub-pathway: prephenate from chorismate
Step 1 of 1: chorismate mutase (EC 5.4.99.5). Genes: aroH (HCG48_01495, A0A6H1TVQ8)
  chorismate = prephenate [RHEA:13897]

Pathway: prephenate biosynthesis (metabolic intermediate biosynthesis) in Oxynema aestuarii AP17.
